Citrate cycle (TCA cycle) in Schaalia turicensis
Subsystem of 131111.13 (emmamglass/PATHGENN), a genome-scale metabolic model of Schaalia turicensis. It holds 12 reactions and 15 genes.
The model file names no subsystems; reactions are grouped by the subsystem or pathway that their identifiers have in BiGG, VMH, KEGG or MetaCyc, so a group may be only a fragment of its pathway.
Gene identifiers with a prefix, such as ccv:CCV52592_0433, appear to be sequence matches in KEGG and can belong to other species.

- L-Malate ⇌ Fumarate + H2O in the cytosol. Fumarate Hydratase (EC 4.2.1.2), encoded by ccv:CCV52592_0433 or actc:CHIBA101_0855 or avu:BK816_02505.
- Succinate + Q ⇌ QH2 + Fumarate in the cytosol. Complex_II (EC 1.3.5.1), encoded by soo:FBF35_08490 or soo:FBF35_08495 or soo:FBF35_08485 or caba:SBC2_75270.
- NAD + L-Malate ⇌ NADH + Oxaloacetate + H+ in the cytosol. Malate Dehydrogenase (Nad) (EC 1.1.1.299, 1.1.1.37), encoded by soo:FBF35_08265.
- H2O + Acetyl-CoA + Oxaloacetate → Citrate + CoA + H+ in the cytosol. Citrate Synthase (EC 2.3.3.1, 2.3.3.16, 2.3.3.3), encoded by asla:NCTC11923_02661.
- Citrate ⇌ H2O + cis-Aconitate in the cytosol. Aconitate Hydratase (EC 4.2.1.3, 4.2.1.4), encoded by avc:NCTC10951_00589.
- cis-Aconitate + H2O ⇌ Isocitrate in the cytosol. Aconitate Hydratase, Cytoplasmic, Putative / Citrate Hydro-Lyase/Aconitase, Putative (EC 4.2.1.3), encoded by avc:NCTC10951_00589.
- Isocitrate + NADP ⇌ NADPH + H+ + Oxalosuccinate in the cytosol. Isocitrate:Nadp+ Oxidoreductase (EC 1.1.1.42), encoded by cfl:Cfla_2528.
- Oxalosuccinate + H+ → CO2 + 2-Oxoglutarate in the cytosol. IDH (ambiguous) (EC 1.1.1.42, 4.1.1.-), encoded by cfl:Cfla_2528.
- 2-Oxoglutarate + TPP + H+ → 3-Carboxy-1-hydroxypropyl-ThPP + CO2 in the cytosol. 2-Oxoglutarate Dehydrogenase E1 Component, Putative / Oxoglutarate Decarboxylase, Putative / Alpha-Ketoglutaric Dehydrogenase, Putative (EC 1.2.4.2), encoded by soo:FBF35_03310.
- 3-Carboxy-1-hydroxypropyl-ThPP + Enzyme N6-(lipoyl)lysine ⇌ TPP + S-Succinyldihydrolipoamide-E in the cytosol. 2-oxoglutarate dehydrogenase E1 component, putative / oxoglutarate decarboxylase, putative / alpha-ketoglutaric dehydrogenase, putative (EC 1.2.4.2), encoded by soo:FBF35_03310.
- Succinyl-CoA + Dihydrolipoamide-E ⇌ S-Succinyldihydrolipoamide-E + CoA in the cytosol. 2-oxoacid dehydrogenase family protein (EC 2.3.1.61), encoded by soo:FBF35_05060.
- ATP + CoA + Succinate ⇌ ADP + Phosphate + Succinyl-CoA in the cytosol. Succinate Thiokinase (EC 6.2.1.5), encoded by soo:FBF35_02415 or soo:FBF35_02420.